# Amino acid metabolism > degradation > branched-chain amino acid > branched-chain alpha-keto acid dehydrogenase complex > E1 2-oxoisovalerate dehydrogenase subcomplex > subunit beta

Organism: Trifolium pratense
Source: MapMan bin assignment (PLAZA 5.0)

Genes assigned to this bin (1):
- TPR.G5560

Identifier: 4.2.7.2.1.2
Parent bin: Amino acid metabolism > degradation > branched-chain amino acid > branched-chain alpha-keto acid dehydrogenase complex > E1 2-oxoisovalerate dehydrogenase subcomplex
